AGORA2 Lachnobacterium bovis AE2004: Reactions with no subsystem
Organism: Lachnobacterium bovis AE2004
1 reaction.

reaction | equation | compartment | EC | gene rule | PMID
bio1 | 0.0030965 10-Formyltetrahydrofolate + 0.0030965 2-Demethylmenaquinone 8 + 0.0030965 5-Methyltetrahydrofolate + 0.0030965 acyl carrier protein + 0.025011 Peptidoglycan polymer (n subunits) + 0.0030965 Adenosylcobalamin + 0.42793 L-alanine + 0.0030965 S-Adenosyl-L-methionine + 0.2467 L-arginine + 0.20083 L-asparagine + 0.20083 L-aspartate + 40.1102 ATP + 0.0030965 calcium(2+) + 0.0030965 Chloride + 0.010648 cardiolipin (tetraoctadecanoyl, n-C18:0) + 0.010648 cardiolipin (14-methyl-hexadecanoyl, anteiso-C17) + 0.010648 cardiolipin (15-methyl-hexadecanoyl, iso-C17) + 0.0030965 CoA + 0.0030965 Co2+ + 0.084104 CTP + 0.0030965 Cu2+ + 0.076147 L-cysteine + 0.022026 dATP + 0.010021 dCTP + 0.010021 dGTP + DNA replication + 0.022026 dTTP + 0.0030965 FAD + 0.0030965 Fe2+ + 0.0030965 Fe3+ + 0.21909 L-glutamine + 0.21909 L-glutamate + 0.50987 Glycine + 0.001806 glycerol teichoic acid (n=45), linked, unsubstituted + 0.001806 glycerol teichoic acid (n=45), linked, D-ala substituted + 0.001806 glycerol teichoic acid (n=45), linked, glucose substituted + 0.0030965 Reduced glutathione + 0.13541 GTP + 35.5403 H2O + 0.079264 L-histidine + 0.2418 L-isoleucine + 0.0030965 potassium + 0.37539 L-leucine + 0.28544 L-lysine + 0.1278 L-methionine + 0.0030965 magnesium + 0.0030965 Mn2+ + 0.0030965 Menaquinone 8 + 0.0030965 NAD+ + 0.0030965 NADP+ + 0.010648 phosphatidylethanolamine (dioctadecanoyl, n-C18:0) + 0.010648 Phosphatidylethanolamine (14-methyl-hexadecanoyl, anteiso-C17) + 0.010648 Phosphatidylethanolamine (15-methyl-hexadecanoyl, iso-C17) + 0.010648 Phosphatidylglycerol (dioctadecanoyl, n-C18:0) + 0.010648 Phosphatidylglycerol (14-methyl-hexadecanoyl, anteiso-C17) + 0.010648 Phosphatidylglycerol (15-methyl-hexadecanoyl, iso-C17) + 0.15452 L-phenylalanine + 0.0030965 Protoheme + 0.18435 L-proline + Protein biosynthesis + 0.0030965 Putrescine + 0.0030965 Pyridoxal 5-phosphate + 0.0030965 Ubiquinone-8 + 0.0030965 Riboflavin + RNA transcription + 0.17946 L-serine + 0.0030965 Siroheme + 0.0030965 sulfate + 0.0030965 Spermidine + 0.001885 minor teichoic acid (acetylgalactosamine glucose phosphate, n=30) + 0.0030965 5,6,7,8-Tetrahydrofolate + 0.0030965 Thiamine diphosphate + 0.21107 L-threonine + 0.047202 L-tryptophan + 0.12068 L-tyrosine + 0.025011 Undecaprenyl diphosphate + 0.090832 UTP + 0.35223 L-valine + 0.0030965 Zinc -> 0.025011 Peptidoglycan polymer (n-1 subunits) + 40 ADP + 0.0030965 apoprotein + Produced biomass + 0.0030965 Cobinamide + 0.0030965 5,6-Dimethylbenzimidazole + 40 H+ + 39.9969 phosphate + 0.48461 Diphosphate | cytoplasm | - | - | -